Glycolysis in Certhia familiaris

Class: Carbohydrate degradation. Proteins placed by automatic annotation (unreviewed entries).

Sub-pathway: D-glyceraldehyde 3-phosphate and glycerone phosphate from D-glucose
Step 1 of 4: hexokinase (EC 2.7.1.1); glucokinase (EC 2.7.1.2). Genes: Hk1 (CERFAM_R09724, A0A851S4X6), Hk2 (CERFAM_R01949, A0A851SJH2)
  D-glucose + ATP = D-glucose 6-phosphate + ADP + H(+) [RHEA:17825]
  a D-hexose + ATP = a D-hexose 6-phosphate + ADP + H(+) [RHEA:22740]
  D-fructose + ATP = D-fructose 6-phosphate + ADP + H(+) [RHEA:16125]
Step 1 of 4: hexokinase (EC 2.7.1.1); glucokinase (EC 2.7.1.2); mannokinase (EC 2.7.1.7). Genes: Gck (CERFAM_R06632, A0A851S1D5), Hk3 (CERFAM_R00918, A0A851SEG9)
  D-glucose + ATP = D-glucose 6-phosphate + ADP + H(+) [RHEA:17825]
  a D-hexose + ATP = a D-hexose 6-phosphate + ADP + H(+) [RHEA:22740]
  D-fructose + ATP = D-fructose 6-phosphate + ADP + H(+) [RHEA:16125]
  D-mannose + ATP = D-mannose 6-phosphate + ADP + H(+) [RHEA:11028]
Step 2 of 4: glucose-6-phosphate isomerase (EC 5.3.1.9). Genes: Gpi (CERFAM_R12482, A0A851SF37)
  alpha-D-glucose 6-phosphate = beta-D-fructose 6-phosphate [RHEA:11816]
Step 3 of 4: 6-phosphofructokinase (EC 2.7.1.11). Genes: Pfkp (CERFAM_R08670, A0A851RNI3), Pfkl_0 (CERFAM_R13352, A0A851S476), Pfkm_1 (CERFAM_R03819, A0A851S6A0), Pfkm_0 (CERFAM_R03818, A0A851SC45), Pfkl_1 (CERFAM_R13354, A0A851SDB0)
  beta-D-fructose 6-phosphate + ATP = beta-D-fructose 1,6-bisphosphate + ADP + H(+) [RHEA:16109]
Step 4 of 4: fructose-bisphosphate aldolase (EC 4.1.2.13). Genes: Aldoc (CERFAM_R04582, A0A851SD88), Aldob (CERFAM_R13472, A0A851SKI8)
  beta-D-fructose 1,6-bisphosphate = D-glyceraldehyde 3-phosphate + dihydroxyacetone phosphate [RHEA:14729]

Sub-pathway: D-glyceraldehyde 3-phosphate from glycerone phosphate
Step 1 of 1: triose-phosphate isomerase (EC 5.3.1.1); methylglyoxal synthase (EC 4.2.3.3). Genes: Tpi1 (CERFAM_R02612, A0A851SQQ0)
  D-glyceraldehyde 3-phosphate = dihydroxyacetone phosphate [RHEA:18585]
  dihydroxyacetone phosphate = methylglyoxal + phosphate [RHEA:17937]

Sub-pathway: pyruvate from D-glyceraldehyde 3-phosphate
Step 1 of 5: glyceraldehyde-3-phosphate dehydrogenase (phosphorylating) (EC 1.2.1.12); glyceraldehyde-3-phosphate dehydrogenase (NAD(P)(+)) (phosphorylating) (EC 1.2.1.59). Genes: Gapdh (CERFAM_R03206, A0A851RZQ0)
  D-glyceraldehyde 3-phosphate + phosphate + NAD(+) = (2R)-3-phospho-glyceroyl phosphate + NADH + H(+) [RHEA:10300]
  S-nitroso-L-cysteinyl-[GAPDH] + L-cysteinyl-[protein] = L-cysteinyl-[GAPDH] + S-nitroso-L-cysteinyl-[protein] [RHEA:66684]
Step 2 of 5: phosphoglycerate kinase (EC 2.7.2.3). Genes: Pgk (CERFAM_R07049, A0A851S5G3)
  (2R)-3-phosphoglycerate + ATP = (2R)-3-phospho-glyceroyl phosphate + ADP [RHEA:14801]
Step 4 of 5: phosphopyruvate hydratase (EC 4.2.1.11). Genes: Eno1 (CERFAM_R03134, A0A851RLR7)
  (2R)-2-phosphoglycerate = phosphoenolpyruvate + H2O [RHEA:10164]
Step 5 of 5: pyruvate kinase (EC 2.7.1.40). Genes: Pkm (CERFAM_R09598, A0A851RUZ7)
  pyruvate + ATP = phosphoenolpyruvate + ADP + H(+) [RHEA:18157]

Not placed at a step:
Other members. Genes: Eno4 (CERFAM_R07206, A0A851RW24), Eno2 (CERFAM_R01698, A0A851S7T8), Aldoa (CERFAM_R14395, A0A851SN35)
